A KEGG organism pathway
Organism: Pongo pygmaeus (Bornean orangutan) (Eukaryotes > Animals > Mammals > Primates)
The steps and any description are KEGG's general ones. This genome's genes are matched to them by orthology.

## Interactions and regulation (reference wiring, genes placed by orthology)
  Hyaluronate activates SIGLEC9.
  SIGLEC9 indirectly inhibits the complex of CYBB + CYBA + NCF1 + NCF2 + RAC1/RAC2/129024652 [RAC1] + NCF4.
  The complex of CYBB + CYBA + NCF1 + NCF2 + RAC1/RAC2/129024652 [RAC1] + NCF4 activates Hydrogen peroxide/Superoxide.
  Hydrogen peroxide/Superoxide indirectly activates ELANE.
  ELANE changes state to ELANE.
  129036148 [FCGR3] activates SYK.
  SYK activates MAP3K7.
  MAP3K7 activates MAP2K1/MAP2K2 by phosphorylation.
  MAP2K1/MAP2K2 activates MAPK3/MAPK1 by phosphorylation.
  MAPK3/MAPK1 indirectly activates the complex of CYBB + CYBA + NCF1 + NCF2 + RAC1/RAC2/129024652 [RAC1] + NCF4.
  RAF1 activates MAP2K1/MAP2K2 by phosphorylation.
  TLR7/TLR8 indirectly activates the complex of CYBB + CYBA + NCF1 + NCF2 + RAC1/RAC2/129024652 [RAC1] + NCF4.
  12-O-Tetradecanoylphorbol 13-acetate indirectly activates PRKCA/PRKCB/PRKCG.
  PRKCA/PRKCB/PRKCG activates ATG7.
  PRKCA/PRKCB/PRKCG indirectly activates the complex of CYBB + CYBA + NCF1 + NCF2 + RAC1/RAC2/129024652 [RAC1] + NCF4.
  SRC activates FCGR1A, FCGR2A, ITGAM/ITGB2, ITGAL/ITGB2, CLEC7A, ITGAM, CR1 and C5AR1.
  FCGR2A binds SYK.
  SYK activates PLCB3 group (PLCB3, PLCB2, PLCB4, PLCB1, PLCG1, PLCG2) and PIK3CD group (PIK3CD, PIK3CB, PIK3CA, PIK3R2, PIK3R1, PIK3R3).
  SYK indirectly activates MAPK3/MAPK1.
  PLCB3 group activates Diacylglycerol and D-myo-Inositol 1,4,5-trisphosphate.
  Diacylglycerol activates PRKCA/PRKCB/PRKCG.
  PIK3CD group activates Phosphatidylinositol-3,4,5-trisphosphate.
  Phosphatidylinositol-3,4,5-trisphosphate activates AKT1/AKT2/AKT3 and NFKB1/RELA.
  AKT1/AKT2/AKT3 indirectly activates MTOR.
  MTOR indirectly activates ATG7.
  CLEC7A binds SYK.
  ITGAL/ITGB2 binds SYK.
  ITGAM/ITGB2 binds SYK.
  C5AR1 binds SYK.
  C5AR1 indirectly activates Calcium cation.
  Calcium cation indirectly activates PADI4.
  PADI4 changes state to PADI4.
  CR1 binds SYK.
  CR1 indirectly activates Calcium cation.
  ITGAM binds SYK.
  ITGAM indirectly activates Calcium cation.
  VDAC1 group (VDAC1, VDAC2, VDAC3, SLC25A5, SLC25A6, SLC25A4, SLC25A31, PPIF, 129012516 [VDAC3]) indirectly activates Hydrogen peroxide/Superoxide.
  MPO changes state to MPO.
  beta-D-Glucan activates ITGAM/ITGB2 and ITGAL/ITGB2.
  beta-D-Glucan activates CLEC7A.
  Mannan activates ITGAM/ITGB2 and ITGAL/ITGB2.
  Formylmethionyl-leucyl-phenylalanine methyl ester activates FPR1/FPR3/FPR2.
  FPR1/FPR3/FPR2 indirectly activates PLCB3 group and PIK3CD group.
  C3 activates ITGAM.
  C3 activates CR1.
  C5 activates C5AR1.
  Lipopolysaccharide activates TLR2 and TLR4.
  TLR4 indirectly activates MAPK12 group (MAPK12, MAPK11, MAPK14, MAPK13).
  TLR2 indirectly activates MAPK3/MAPK1.
  The complex of ITGA2B + ITGB3 binds FGA/FGB/FGG.
  FGA/FGB/FGG binds ITGAM/ITGB2.
  HMGB1/129023612 [HMGB1] activates TLR2 and TLR4.
  VWF binds ITGAM/ITGB2.
  CASP4 activates GSDMD.
  SELP activates SELPLG.
  HMGB1/129023612 [HMGB1] activates AGER.
  129007266 [CASP1]/129007786 [CASP1] activates GSDMD.

## Genes
  PIK3CD (129008277): (RefSeq) phosphatidylinositol 4,5-bisphosphate 3-kinase catalytic subunit delta isoform isoform X1 [K00922; EC 2.7.1.153]
  PIK3CB (129033450): (RefSeq) phosphatidylinositol 4,5-bisphosphate 3-kinase catalytic subunit beta isoform isoform X1 [K00922; EC 2.7.1.153]
  PIK3CA (129034089): (RefSeq) phosphatidylinositol 4,5-bisphosphate 3-kinase catalytic subunit alpha isoform [K00922; EC 2.7.1.153]
  PLCG1 (129021640): (RefSeq) 1-phosphatidylinositol 4,5-bisphosphate phosphodiesterase gamma-1 isoform X1 [K01116; EC 3.1.4.11]
  CTSG (129012916): cathepsin G [K01319; EC 3.4.21.20]
  ELANE (129026101): (RefSeq) neutrophil elastase [K01327; EC 3.4.21.37]
  129007266: caspase-1 [K01370; EC 3.4.22.36]
  129007786: caspase-1-like [K01370; EC 3.4.22.36]
  NFKB1 (129034831): nuclear factor NF-kappa-B p105 subunit [K02580]
  PIK3R2 (129020276): phosphoinositide-3-kinase regulatory subunit alpha/beta/delta [K02649]
  PIK3R1 (129036613): phosphoinositide-3-kinase regulatory subunit alpha/beta/delta [K02649]
  PIK3R3 (129037454): phosphoinositide-3-kinase regulatory subunit alpha/beta/delta [K02649]
  PRKCA (129018207): (RefSeq) protein kinase C alpha type isoform X1 [K02677; EC 2.7.11.13]
  VWF (129009569): von Willebrand factor [K03900]
  FGA (129035617): fibrinogen alpha chain [K03903]
  FGB (129035616): fibrinogen beta chain [K03904]
  FGG (129035149): fibrinogen gamma chain [K03905]
  C3 (129019382): complement C3 [K03990]
  C5 (129043924): complement C5 isoform X1 [K03994]
  C5AR1 (129020015): C5a anaphylatoxin chemotactic receptor 1 isoform X1 [K04010]
  CR1 (129035459): complement component (3b/4b) receptor 1 [K04011]
  FPR1 (129020859): fMet-Leu-Phe receptor [K04172]
  FPR3 (129019425): N-formyl peptide receptor 3 [K04173]
  FPR2 (129020857): LOW QUALITY PROTEIN: N-formyl peptide receptor 2 [K04173]
  RAF1 (129032695): (RefSeq) RAF proto-oncogene serine/threonine-protein kinase isoform X1 [K04366; EC 2.7.11.1]
  MAP2K1 (129014430): (RefSeq) dual specificity mitogen-activated protein kinase kinase 1 [K04368; EC 2.7.12.2]
  MAP2K2 (129020439): (RefSeq) dual specificity mitogen-activated protein kinase kinase 2 [K04369; EC 2.7.12.2]
  MAPK3 (129015849): (RefSeq) mitogen-activated protein kinase 3 [K04371; EC 2.7.11.24]
  MAPK1 (129022833): (RefSeq) mitogen-activated protein kinase 1 [K04371; EC 2.7.11.24]
  129024652: Ras-related C3 botulinum toxin substrate 1 [K04392]
  RAC1 (129041044): Ras-related C3 botulinum toxin substrate 1 [K04392]
  CASP4 (129007265): (RefSeq) caspase-4 [K04394; EC 3.4.22.57, 3.4.22.64]
  MAP3K7 (129038524): (RefSeq) mitogen-activated protein kinase kinase kinase 7 isoform X1 [K04427; EC 2.7.11.25]
  MAPK12 (129023434): (RefSeq) mitogen-activated protein kinase 12 isoform X7 [K04441; EC 2.7.11.24]
  MAPK11 (129023436): (RefSeq) mitogen-activated protein kinase 11 isoform X1 [K04441; EC 2.7.11.24]
  MAPK14 (129038359): (RefSeq) mitogen-activated protein kinase 14 isoform X2 [K04441; EC 2.7.11.24]
  MAPK13 (129038547): (RefSeq) mitogen-activated protein kinase 13 isoform X1 [K04441; EC 2.7.11.24]
  AKT1 (129012311): (RefSeq) RAC-alpha serine/threonine-protein kinase isoform X1 [K04456; EC 2.7.11.1]
  AKT2 (129019700): (RefSeq) RAC-beta serine/threonine-protein kinase isoform X1 [K04456; EC 2.7.11.1]
  AKT3 (129043915): (RefSeq) RAC-gamma serine/threonine-protein kinase isoform X1 [K04456; EC 2.7.11.1]
  RELA (129008417): transcription factor p65 [K04735]
  CLCN5 (129024683): chloride channel 3/4/5 [K05012]
  CLCN4 (129024881): chloride channel 3/4/5 [K05012]
  CLCN3 (129035081): chloride channel 3/4/5 [K05012]
  TLR7 (129023862): toll-like receptor 7 [K05404]
  129006835: actin beta/gamma 1 [K05692]
  ACTG1 (129018371): actin beta/gamma 1 [K05692]
  ACTB (129041019): actin beta/gamma 1 [K05692]
  SRC (129021838): (RefSeq) proto-oncogene tyrosine-protein kinase Src isoform X1 [K05704; EC 2.7.10.2]
  ITGAL (129015314): integrin alpha L [K05718]
  SYK (129043982): (RefSeq) tyrosine-protein kinase SYK isoform X1 [K05855; EC 2.7.10.2]
  PLCB3 (129008805): (RefSeq) 1-phosphatidylinositol 4,5-bisphosphate phosphodiesterase beta-3 [K05858; EC 3.1.4.11]
  PLCB2 (129014406): (RefSeq) 1-phosphatidylinositol 4,5-bisphosphate phosphodiesterase beta-2 isoform X1 [K05858; EC 3.1.4.11]
  PLCB4 (129021599): (RefSeq) 1-phosphatidylinositol 4,5-bisphosphate phosphodiesterase beta-4 isoform X5 [K05858; EC 3.1.4.11]
  PLCB1 (129022097): (RefSeq) 1-phosphatidylinositol 4,5-bisphosphate phosphodiesterase beta-1 isoform X2 [K05858; EC 3.1.4.11]
  PLCG2 (129015232): (RefSeq) 1-phosphatidylinositol 4,5-bisphosphate phosphodiesterase gamma-2 isoform X1 [K05859; EC 3.1.4.11]
  VDAC1 (129036887): voltage-dependent anion channel protein 1 [K05862]
  SLC25A5 (129024750): (RefSeq) ADP/ATP translocase 2 [K05863]
  SLC25A6 (129025657): (RefSeq) ADP/ATP translocase 3 [K05863]
  SLC25A4 (129034673): (RefSeq) ADP/ATP translocase 1 [K05863]
  SLC25A31 (129035041): (RefSeq) ADP/ATP translocase 4 [K05863]
  HDAC1 (129020387): (RefSeq) histone deacetylase 1 isoform X1 [K06067; EC 3.5.1.98]
  HDAC2 (129038338): (RefSeq) histone deacetylase 2 [K06067; EC 3.5.1.98]
  GP1BA (129018127): platelet glycoprotein Ib alpha chain [K06261]
  ITGAM (129015874): integrin alpha M [K06461]
  129036148: low affinity immunoglobulin gamma Fc receptor III [K06463]
  ITGB2 (129022408): integrin beta 2 [K06464]
  FCGR2A (129036184): low affinity immunoglobulin gamma Fc receptor II-a [K06472]
  ITGA2B (129016733): (RefSeq) integrin alpha-IIb [K06476]
  ITGB3 (129017920): integrin beta 3 [K06493]
  SELP (129040697): (RefSeq) P-selectin isoform X1 [K06496]
  FCGR1A (129028589): high affinity immunoglobulin gamma Fc receptor I [K06498]
  SELPLG (129009661): selectin P ligand [K06544]
  SIGLEC9 (129020336): (RefSeq) sialic acid-binding Ig-like lectin 9 isoform X1 [K06740]
  MTOR (129008000): (RefSeq) serine/threonine-protein kinase mTOR [K07203; EC 2.7.11.1]
  RAC2 (129023033): Ras-related C3 botulinum toxin substrate 2 [K07860]
  CYBA (129015797): cytochrome b-245, alpha polypeptide [K08009]
  NCF2 (129009804): neutrophil cytosolic factor 2 [K08010]
  NCF1 (129041221): neutrophil cytosolic factor 1 [K08011]
  NCF4 (129023590): neutrophil cytosolic factor 4 [K08012]
  ATG7 (129033194): ubiquitin-like modifier-activating enzyme ATG7 [K08337]
  PPIF (129044905): (RefSeq) peptidyl-prolyl cis-trans isomerase F, mitochondrial [K09565; EC 5.2.1.8]
  AQP9 (129013588): (RefSeq) aquaporin-9 isoform X1 [K09877]
  CLEC7A (129010090): (RefSeq) C-type lectin domain family 7 member A isoform X1 [K10074]
  TLR2 (129035412): toll-like receptor 2 [K10159]
  TLR4 (129044357): toll-like receptor 4 [K10160]
  TLR8 (129023863): toll-like receptor 8 [K10170]
  MPO (129017404): (RefSeq) myeloperoxidase [K10789; EC 1.11.2.2]
  HMGB1 (129011189): (RefSeq) high mobility group protein B1 [K10802]
  129023612: high mobility group protein B1-like [K10802]
  MACROH2A2 (129006821): histone H2A [K11251]
  H2AX (129007487): histone H2A [K11251]
  H2AJ (129010398): histone H2A [K11251]
  H2AC20 (129012844): histone H2A [K11251]
  129012849: histone H2A [K11251]
  129020842: histone H2A [K11251]
  129024532: histone H2A [K11251]
  H2AB1 (129024787): histone H2A [K11251]
  129024798: histone H2A [K11251]
  129024800: histone H2A [K11251]
  H2AL3 (129025381): histone H2A [K11251]
  129028547: histone H2A [K11251]
  129032594: histone H2A [K11251]
  H2AZ1 (129034964): histone H2A [K11251]
  MACROH2A1 (129036475): histone H2A [K11251]
  129038061: histone H2A [K11251]
  129038063: histone H2A [K11251]
  129038064: histone H2A [K11251]
  H2AC12 (129038065): histone H2A [K11251]
  129038085: histone H2A [K11251]
  129038087: histone H2A [K11251]
  H2AC6 (129038405): histone H2A [K11251]
  129038406: histone H2A [K11251]
  129038407: histone H2A [K11251]
  H2AC4 (129038408): histone H2A [K11251]
  H2AC1 (129038569): histone H2A [K11251]
  H2AC17 (129039244): histone H2A [K11251]
  H2AZ2 (129040006): histone H2A [K11251]
  H2AC25 (129041279): histone H2A [K11251]
  129042705: histone H2A [K11251]
  H2BC21 (129012517): histone H2B [K11252]
  H2BC18 (129020854): histone H2B [K11252]
  129024729: histone H2B [K11252]
  129024731: histone H2B [K11252]
  129024822: histone H2B [K11252]
  129033889: histone H2B [K11252]
  H2BC12 (129038066): histone H2B [K11252]
  129038067: histone H2B [K11252]
  129038068: histone H2B [K11252]
  129038069: histone H2B [K11252]
  129038070: histone H2B [K11252]
  129038086: histone H2B [K11252]
  129038400: histone H2B [K11252]
  129038402: histone H2B [K11252]
  H2BC4 (129038409): histone H2B [K11252]
  H2BC3 (129038410): histone H2B [K11252]
  129038411: histone H2B [K11252]
  129038413: histone H2B [K11252]
  129038464: histone H2B [K11252]
  H2BC1 (129038570): histone H2B [K11252]
  129038571: histone H2B [K11252]
  H2BC17 (129039245): histone H2B [K11252]
  H2BK1 (129040136): histone H2B [K11252]
  H2BC26 (129041282): histone H2B [K11252]
  129041289: histone H2B [K11252]
  H3-5 (129009512): histone H3 [K11253]
  H3-4 (129011313): histone H3 [K11253]
  H3-3A (129013549): histone H3 [K11253]
  H3-3B (129017890): histone H3 [K11253]
  H3C15 (129020838): histone H3 [K11253]
  129024074: histone H3 [K11253]
  129024409: histone H3 [K11253]
  129033830: histone H3 [K11253]
  129036144: histone H3 [K11253]
  H3Y2 (129037198): histone H3 [K11253]
  129038062: histone H3 [K11253]
  129038088: histone H3 [K11253]
  129038217: histone H3 [K11253]
  129038393: histone H3 [K11253]
  129038403: histone H3 [K11253]
  H3C1 (129038404): histone H3 [K11253]
  129038414: histone H3 [K11253]
  H4C16 (129010400): histone H4 [K11254]
  129020875: histone H4 [K11254]
  H4C15 (129020885): histone H4 [K11254]
  129038071: histone H4 [K11254]
  129038072: histone H4 [K11254]
  H4C9 (129038073): histone H4 [K11254]
  129038726: histone H4 [K11254]
  HAT1 (129031135): (RefSeq) histone acetyltransferase type B catalytic subunit [K11303; EC 2.3.1.48]
  HDAC3 (129037343): (RefSeq) histone deacetylase 3 isoform X1 [K11404; EC 3.5.1.98]
  HDAC8 (129024282): (RefSeq) histone deacetylase 8 isoform X1 [K11405; EC 3.5.1.98]
  HDAC5 (129016838): (RefSeq) histone deacetylase 5 isoform X1 [K11406; EC 3.5.1.98]
  HDAC4 (129031308): (RefSeq) histone deacetylase 4 isoform X1 [K11406; EC 3.5.1.98]
  HDAC6 (129024299): (RefSeq) histone deacetylase 6 isoform X1 [K11407; EC 3.5.1.98]
  HDAC7 (129009690): (RefSeq) histone deacetylase 7 isoform X1 [K11408; EC 3.5.1.98]
  HDAC9 (129041340): (RefSeq) histone deacetylase 9 isoform X1 [K11409; EC 3.5.1.98]
  HDAC11 (129034155): (RefSeq) histone deacetylase 11 isoform X1 [K11418; EC 3.5.1.98]
  CAMP (129033378): cathelicidin antimicrobial peptide [K13916]
  VDAC2 (129045218): voltage-dependent anion channel protein 2 [K15040]
  129012516: voltage-dependent anion channel protein 3 [K15041]
  VDAC3 (129043124): voltage-dependent anion channel protein 3 [K15041]
  HDAC10 (129023432): (RefSeq) polyamine deacetylase HDAC10 isoform X2 [K18671; EC 3.5.1.98]
  PRKCB (129015694): (RefSeq) protein kinase C beta type isoform X1 [K19662; EC 2.7.11.13]
  PRKCG (129019849): (RefSeq) protein kinase C gamma type [K19663; EC 2.7.11.13]
  AGER (129039447): receptor for advanced glycosylation end products [K19722]
  GSDMD (129042381): (RefSeq) gasdermin-D isoform X1 [K20917]
  CYBB (129025088): NADPH oxidase 2 [K21421; EC 1.-.-.-]
  AZU1 (129026068): (RefSeq) azurocidin [K24665]
  PADI4 (129006387): (RefSeq) protein-arginine deiminase type-4 isoform X1 [K24669; EC 3.5.3.15]

Name of this pathway: Neutrophil extracellular trap formation - Pongo pygmaeus (Bornean orangutan)
KEGG pathway ppyg04613
Class: Organismal Systems > Immune system
